One subsystem of EMBL GEMs Beutenbergia cavernae DSM 12333, a genome-scale metabolic model of Beutenbergia cavernae DSM 12333: 19 reactions and 24 genes.
The model file names no subsystems; reactions are grouped by the subsystem or pathway that their identifiers have in BiGG, VMH, KEGG or MetaCyc, so a group may be only a fragment of its pathway.

1. Calcium transport via ABC system, EC 3.6.3.8
   ATP [cytosol] + H2O [cytosol] + Calcium [extracellular space] → ADP [cytosol] + Calcium [cytosol] + H+ [cytosol] + Phosphate [cytosol]
   Genes: WP_015884677.1

2. Cytochrome oxidase bd (ubiquinol-8: 2 protons)
   2 H+ [cytosol] + 0.5 O2 [cytosol] + Ubiquinol-8 [cytosol] → H2O [cytosol] + Ubiquinone-8 [cytosol] + 2 H+ [extracellular space]
   Genes: WP_015882110.1 and WP_015882111.1 and WP_015882112.1 and WP_015882113.1

3. Glucose dehydrogenase (ubiquinone-8 as acceptor) (periplasm)
   Ubiquinone-8 [cytosol] + D-Glucose [periplasm] + H2O [periplasm] → Ubiquinol-8 [cytosol] + D-Gluconate [periplasm] + H+ [periplasm]
   Genes: WP_012726006.1

4. L-Lactate dehydrogenase (ubiquinone), EC 1.1.2.3
   L-Lactate + Ubiquinone-8 → Pyruvate + Ubiquinol-8  (cytosol)
   Genes: WP_015883773.1

5. Pyruvate oxidase
   H2O + Pyruvate + Ubiquinone-8 → Acetate + CO2 + Ubiquinol-8  (cytosol)
   Genes: WP_012725411.1

6. NADH dehydrogenase (ubiquinone-8 )
   H+ + NADH + Ubiquinone-8 → NAD+ + Ubiquinol-8  (cytosol)
   Genes: WP_015882630.1

7. NADH dehydrogenase (demethylmenaquinone-8 & 0 protons)
   2-Demethylmenaquinone 8 + H+ + NADH → 2-Demethylmenaquinol 8 + NAD+  (cytosol)
   Genes: WP_015882630.1

8. NADPH Quinone Reductase (Ubiquinone-8)
   H+ + NADPH + Ubiquinone-8 → NADP+ + Ubiquinol-8  (cytosol)
   Genes: WP_015882864.1

9. NAD transhydrogenase, EC 1.6.1.3
   NAD+ + NADPH → NADH + NADP+  (cytosol)
   Genes: WP_015883268.1 and WP_015883269.1

10. Nitrate reductase (Ubiquinol-8)
   2 H+ [cytosol] + Nitrate [cytosol] + Ubiquinol-8 [cytosol] → H2O [cytosol] + Nitrite [cytosol] + Ubiquinone-8 [cytosol] + 2 H+ [extracellular space]
   Genes: WP_015883288.1 and WP_015883289.1 and WP_015883290.1 and WP_015883291.1

11. QRr
   H+ + NADPH + Ubiquinone → NADP+ + Ubiquinol  (cytosol)
   Genes: WP_012725441.1

12. NAD(P) transhydrogenase, EC 1.6.1.1
   NADH [cytosol] + NADP+ [cytosol] + 2 H+ [extracellular space] → 2 H+ [cytosol] + NAD+ [cytosol] + NADPH [cytosol]
   Genes: WP_015883268.1 and WP_015883269.1

13. NAD(P) transhydrogenase (periplasm), EC 1.6.1.1
   NADH [cytosol] + NADP+ [cytosol] + 2 H+ [periplasm] → 2 H+ [cytosol] + NAD+ [cytosol] + NADPH [cytosol]
   Genes: WP_015883268.1 and WP_015883269.1

14. Thioredoxin reductase (NADPH), EC 1.8.1.9
   H+ + NADPH + Oxidized thioredoxin → NADP+ + Reduced thioredoxin  (cytosol)
   Genes: WP_012725412.1 or WP_015881832.1 or WP_015881922.1 or WP_015884687.1

15. CYO1a
   2 H+ [cytosol] + 2 Ferricytochrome c [cytosol] + Ubiquinol [cytosol] → 2 H+ [extracellular space] + 2 Ferrocytochrome c C42H53FeN8O6S2 [cytosol] + Ubiquinone [cytosol]
   Genes: WP_015882385.1 and WP_015882386.1 and WP_015882387.1

16. CYO1b
   0.5 O2 + 2 Ferrocytochrome c C42H53FeN8O6S2 → H2O + 2 Ferricytochrome c  (cytosol)

17. L-Lactate dehydrogenase (menaquinone), EC 1.1.2.3
   L-Lactate + Menaquinone 8 → Menaquinol 8 + Pyruvate  (cytosol)
   Genes: WP_015883773.1

18. Nitrate reductase (Menaquinol-8)
   2 H+ [cytosol] + Menaquinol 8 [cytosol] + Nitrate [cytosol] → H2O [cytosol] + Menaquinone 8 [cytosol] + Nitrite [cytosol] + 2 H+ [extracellular space]
   Genes: WP_015883288.1 and WP_015883289.1 and WP_015883290.1 and WP_015883291.1

19. NADH dehydrogenase (menaquinone-8 & 0 protons)
   H+ + Menaquinone 8 + NADH → Menaquinol 8 + NAD+  (cytosol)
   Genes: WP_015882630.1

Subsystem: Oxidative Phosphorylation